# External stimuli response > damage

Organism: Cenchrus purpureus
Source: MapMan bin assignment (PLAZA 5.0)

External stimuli response > damage > elicitor peptide precursor (proPEP) (2):
GWHGAORA021135 GWHGAORA055431

External stimuli response > damage > Pep-elicitor peptide receptor kinase (PEPR) (3):
GWHGAORA002006 GWHGAORA036529 GWHGAORA036545

Identifier: 26.8
Parent bin: External stimuli response
Child terms with annotated genes: External stimuli response > damage > elicitor peptide precursor (proPEP) (2); External stimuli response > damage > Pep-elicitor peptide receptor kinase (PEPR) (3)
